# Taurine and hypotaurine metabolism - Pseudoduganella lutea
KEGG pathway plue00430
Organism: Pseudoduganella lutea (Prokaryotes > Bacteria > Betaproteobacteria > Pseudoduganella)
Genes are placed on KEGG's reference pathway by orthology. The organism may not use every step.
Only part of this genome's gene assignments is listed here.
Class: Metabolism > Metabolism of other amino acids

## Reactions
- Taurine => 5-L-Glutamyl-taurine. (5-L-Glutamyl)-peptide + Taurine <=> Peptide + 5-L-Glutamyl-taurine (R01687, EC 2.3.2.2). Catalysed by gamma-glutamyltranspeptidase / glutathione hydrolase: ggt (EWM63_05820), ggt (EWM63_08235).
- L-Alanine <=> Pyruvate. L-Alanine + NAD+ + H2O <=> Pyruvate + Ammonia + NADH + H+ (R00396, EC 1.4.1.1). Catalysed by alanine dehydrogenase: ald (EWM63_07785).
